Multi-process regulation > phosphatidylinositol and inositol phosphate system > degradation > 5-phosphatase activities > type-II inositol-polyphosphate 5-phosphatase
Aegilops tauschii, MapMan bin assignment (PLAZA 5.0)

Identifier: 27.5.2.4.2
Parent bin: Multi-process regulation > phosphatidylinositol and inositol phosphate system > degradation > 5-phosphatase activities

Genes assigned to this bin (3):
- AET7Gv20627600
- AET5Gv20649400
- AET4Gv20560900
